A KEGG organism pathway
Organism: Acinetobacter ursingii (Prokaryotes > Bacteria > other Gammaproteobacteria > Acinetobacter)
Genes are placed on KEGG's reference pathway by orthology. The organism may not use every step.
Only part of this genome's gene assignments is listed here.

[Reaction sequence 1 (genes listed for only part of it)]
1) D-Erythrose 4-phosphate <=> 4-Phospho-D-erythronate. Reaction R01825.
2) 4-Phospho-D-erythronate <=> 2-Oxo-3-hydroxy-4-phosphobutanoate. 4-Phospho-D-erythronate + NAD+ <=> 2-Oxo-3-hydroxy-4-phosphobutanoate + NADH + H+ (R04210, EC 1.1.1.290). Catalysed by erythronate-4-phosphate dehydrogenase: URS_0059.
3) 2-Oxo-3-hydroxy-4-phosphobutanoate <=> O-Phospho-4-hydroxy-L-threonine. O-Phospho-4-hydroxy-L-threonine + 2-Oxoglutarate <=> 2-Oxo-3-hydroxy-4-phosphobutanoate + L-Glutamate (R05085, EC 2.6.1.52). Catalysed by phosphoserine aminotransferase: URS_1999.
4) O-Phospho-4-hydroxy-L-threonine => 2-Amino-3-oxo-4-phosphonooxybutyrate. O-Phospho-4-hydroxy-L-threonine + NAD+ <=> 2-Amino-3-oxo-4-phosphonooxybutyrate + NADH + H+ (R05681, EC 1.1.1.262). Catalysed by 4-hydroxythreonine-4-phosphate dehydrogenase: URS_0504.
5) 2-Amino-3-oxo-4-phosphonooxybutyrate => 3-Amino-2-oxopropyl phosphate. 2-Amino-3-oxo-4-phosphonooxybutyrate <=> 3-Amino-2-oxopropyl phosphate + CO2 (R07406, EC 1.1.1.262). Catalysed by 4-hydroxythreonine-4-phosphate dehydrogenase: URS_0504.
6) 3-Amino-2-oxopropyl phosphate => Pyridoxine phosphate. 3-Amino-2-oxopropyl phosphate + 1-Deoxy-D-xylulose 5-phosphate <=> Pyridoxine phosphate + Orthophosphate + 2 H2O (R05838, EC 2.6.99.2). Catalysed by pyridoxine 5-phosphate synthase: URS_2292.
7) Pyridoxine phosphate => Pyridoxal phosphate. Pyridoxine phosphate + Oxygen <=> Hydrogen peroxide + Pyridoxal phosphate (R00278, EC 1.4.3.5). Catalysed by pyridoxamine 5'-phosphate oxidase: URS_0942.

[Further reactions]
* O-Phospho-4-hydroxy-L-threonine => 4-Hydroxy-L-threonine. O-Phospho-4-hydroxy-L-threonine + H2O <=> 4-Hydroxy-L-threonine + Orthophosphate (R05086, EC 4.2.3.1). Catalysed by threonine synthase: URS_0756.
* Pyridoxine <=> Pyridoxal. Pyridoxine + Oxygen <=> Pyridoxal + Hydrogen peroxide (R01711, EC 1.4.3.5). Catalysed by pyridoxamine 5'-phosphate oxidase: URS_0942.
* Pyridoxamine phosphate => Pyridoxal phosphate. Pyridoxamine phosphate + H2O + Oxygen <=> Pyridoxal phosphate + Ammonia + Hydrogen peroxide (R00277, EC 1.4.3.5). Catalysed by pyridoxamine 5'-phosphate oxidase: URS_0942.
* Pyridoxamine <=> Pyridoxal. Pyridoxamine + H2O + Oxygen <=> Pyridoxal + Ammonia + Hydrogen peroxide (R01710, EC 1.4.3.5). Catalysed by pyridoxamine 5'-phosphate oxidase: URS_0942.

The pathway described above: Vitamin B6 metabolism - Acinetobacter ursingii
KEGG pathway aug00750
Class: Metabolism > Metabolism of cofactors and vitamins
